Pathway: Streptomycin biosynthesis - Faecalibacterium duncaniae A2165
KEGG pathway fpra00521
Organism: Faecalibacterium duncaniae A2165 (Prokaryotes > Bacteria > Clostridia > Faecalibacterium)
Derived from the reference map by orthology, which does not show that the pathway is active here.
Class: Metabolism > Biosynthesis of other secondary metabolites

Streptomycin is an aminocyclitol-aminoglycoside antibiotic produced by Streptomyces griseus. Streptomycin consists of aminocyclitol (streptidine), 6-deoxyhexose (streptose), and N-methyl-L-glucosamine moieties, which are formed by independent biosynthetic pathways. All of the moieties are derived from D-glucose. The streptidine moiety is synthesized via myo-inositol, which is then oxidized at C-1 and transaminated to give scyllo-inosamine. After phosphorylation, the compound is transamidinated by arginine. The same procedure is repeated at the C-3 position. The streptose moiety is made from D-glucose via a dTDP-glucose pathway. The exact biosynthetic route for the N-methyl-L-glucosamine moiety is unknown, though the biosynthetic gene cluster have been proposed.

dTDP-L-Rha biosynthesis, Glc-1P => dTDP-L-Rha (module M00793, complete in this genome)
(1) D-Glucose 1-phosphate => dTDP-glucose. dTTP + D-Glucose 1-phosphate <=> Diphosphate + dTDP-glucose (R02328, EC 2.7.7.24). Catalysed by glucose-1-phosphate thymidylyltransferase: rfbA (CG447_05940).
(2) dTDP-glucose => dTDP-4-oxo-6-deoxy-D-glucose. dTDP-glucose <=> dTDP-4-oxo-6-deoxy-D-glucose + H2O (R06513, EC 4.2.1.46). Catalysed by dTDP-glucose 4,6-dehydratase: rfbB (CG447_05930).
(3) dTDP-4-oxo-6-deoxy-D-glucose <=> dTDP-4-dehydro-beta-L-rhamnose (R06514, EC 5.1.3.13). Catalysed by dTDP-4-dehydrorhamnose 3,5-epimerase: rfbC (CG447_10875).
(4) dTDP-4-dehydro-beta-L-rhamnose => dTDP-L-rhamnose. dTDP-L-rhamnose + NADP+ <=> dTDP-4-dehydro-beta-L-rhamnose + NADPH + H+ (R02777, EC 1.1.1.133). Catalysed by dTDP-4-dehydrorhamnose reductase: CG447_00840, rfbD (CG447_05935).

Further reactions
- D-Glucose 1-phosphate <=> D-Glucose 6-phosphate (R08639, EC 5.4.2.2). Catalysed by phosphoglucomutase: CG447_03970.
- D-Glucose => D-Glucose 6-phosphate. ATP + D-Glucose <=> ADP + D-Glucose 6-phosphate (R00299, EC 2.7.1.2). Catalysed by glucokinase: CG447_10045.

Compounds on the reference map, across all species
D-Glucose; D-Glucose 6-phosphate; D-Glucose 1-phosphate; myo-Inositol; Streptomycin; dTDP-4-dehydro-beta-L-rhamnose; 2,4,6/3,5-Pentahydroxycyclohexanone; dTDP-glucose; Streptidine 6-phosphate; Streptomycin 6-phosphate; 1-Amino-1-deoxy-scyllo-inositol; Dihydrostreptomycin 6-phosphate; 1-Amino-1-deoxy-scyllo-inositol 4-phosphate; 1-Guanidino-1-deoxy-scyllo-inositol 4-phosphate; 1D-1-Guanidino-3-amino-1,3-dideoxy-scyllo-inositol; dTDP-L-rhamnose; dTDP-L-dihydrostreptose; 1D-myo-Inositol 3-phosphate; 1-Guanidino-1-deoxy-scyllo-inositol; 1D-1-Guanidino-1-deoxy-3-dehydro-scyllo-inositol; O-(1->4)-alpha-L-Dihydrostreptosyl-streptidine 6-phosphate; NDP-N-methyl-L-glucosamine; N1-Amidinostreptamine 6-phosphate; dTDP-4-oxo-6-deoxy-D-glucose

Modules complete in this genome
- dTDP-L-Rha biosynthesis, Glc-1P => dTDP-L-Rha (M00793)

Related pathways
- Polyketide sugar unit biosynthesis
